Isopentenyl diphosphate biosynthesis via mevalonate pathway in Akanthomyces lecanii RCEF 1005

Class: Isoprenoid biosynthesis. Proteins placed by automatic annotation (unreviewed entries).

Sub-pathway: isopentenyl diphosphate from (R)-mevalonate
Step 1 of 3: mevalonate kinase (EC 2.7.1.36). Genes: LEL_10161 (A0A168AWL1)
  (R)-mevalonate + ATP = (R)-5-phosphomevalonate + ADP + H(+) [RHEA:17065]
Step 2 of 3: phosphomevalonate kinase (EC 2.7.4.2). Genes: LEL_01105 (A0A168KDM4)
  (R)-5-phosphomevalonate + ATP = (R)-5-diphosphomevalonate + ADP [RHEA:16341]
Step 3 of 3: diphosphomevalonate decarboxylase (EC 4.1.1.33). Genes: LEL_09755 (A0A162MT74)
  (R)-5-diphosphomevalonate + ATP = isopentenyl diphosphate + ADP + CO2 + phosphate [RHEA:23732]
